Organism: Neisseria weaveri. Proteins placed by automatic annotation (unreviewed entries).

Sub-pathway: protoheme from protoporphyrin-IX
Step 1 of 1: protoporphyrin ferrochelatase (EC 4.98.1.1); coproporphyrin ferrochelatase (EC 4.99.1.9). Genes: hemH (NCTC12742_01655, A0A3S4YSN9)
  heme b + 2 H(+) = protoporphyrin IX + Fe(2+) [RHEA:22584]
  Fe-coproporphyrin III + 2 H(+) = coproporphyrin III + Fe(2+) [RHEA:49572]

Not placed at a step:
Other members. Genes: NCTC12742_00389 (A0A3S4Z6Z1)

Pathway: protoheme biosynthesis (porphyrin-containing compound metabolism) in Neisseria weaveri.
